L-isoleucine biosynthesis in Chryseobacterium oleae

Class: Amino-acid biosynthesis. Proteins placed by automatic annotation (unreviewed entries).

Sub-pathway: 2-oxobutanoate from L-threonine
Step 1 of 1: threonine ammonia-lyase (EC 4.3.1.19). Genes: ilvA (SAMN05421594_1902, A0A1I4XJU7)
  L-threonine = 2-oxobutanoate + NH4(+) [RHEA:22108]

Sub-pathway: L-isoleucine from 2-oxobutanoate
Step 1 of 4: acetolactate synthase (EC 2.2.1.6). Genes: SAMN05421594_1899 (A0A1I4XJP0)
  2 pyruvate + H(+) = (2S)-2-acetolactate + CO2 [RHEA:25249]
Step 3 of 4: dihydroxy-acid dehydratase (EC 4.2.1.9). Genes: ilvD (SAMN05421594_1898, A0A1I4XL32)
  (2R,3R)-2,3-dihydroxy-3-methylpentanoate = (S)-3-methyl-2-oxopentanoate + H2O [RHEA:27694]
  (2R)-2,3-dihydroxy-3-methylbutanoate = 3-methyl-2-oxobutanoate + H2O [RHEA:24809]
Step 4 of 4: branched-chain-amino-acid transaminase (EC 2.6.1.42). Genes: ilvE (SAMN05421594_1897, A0A1I4XL22), SAMN05421594_2556 (A0A1I4YPJ8)
  L-isoleucine + 2-oxoglutarate = (S)-3-methyl-2-oxopentanoate + L-glutamate [RHEA:24801]
  L-leucine + 2-oxoglutarate = 4-methyl-2-oxopentanoate + L-glutamate [RHEA:18321]
  L-valine + 2-oxoglutarate = 3-methyl-2-oxobutanoate + L-glutamate [RHEA:24813]

Not placed at a step:
Other members. Genes: SAMN05421594_1901 (A0A1I4XJN9)
